DNA replication in Geotrypetes seraphini

Class: Genetic information processing. Proteins placed by automatic annotation (unreviewed entries).

Member: ribonucleoside-diphosphate reductase (EC 1.17.4.1). Genes: RRM1 (A0A6P8RKD2)
  a 2'-deoxyribonucleoside 5'-diphosphate + [thioredoxin]-disulfide + H2O = a ribonucleoside 5'-diphosphate + [thioredoxin]-dithiol [RHEA:23252]
